AGORA2 Centipeda periodontii DSM 2778: Heme synthesis
Organism: Centipeda periodontii DSM 2778
5 reactions and 5 genes.

reaction | equation | compartment | EC | gene rule | PMID
Coproporphyrinogen Oxidase (O2 Required) | Coproporphyrinogen III + 2 H+ + O2 → 2 CO2 + 2 H2O + Protoporphyrinogen IX | cytosol | 1.3.3.3 | HMPREF9081_RS03440 | -
glutamate-1-semialdehyde aminotransferase | L-Glutamate 1-semialdehyde ⇌ 5-Amino-4-oxopentanoate | cytosol | 5.4.3.8 | HMPREF9081_RS07625 | -
Porphobilinogen Synthase | 2 5-Amino-4-oxopentanoate → 2 H2O + H+ + Porphobilinogen | cytosol | 4.2.1.24 | HMPREF9081_RS07630 | -
Hydroxymethylbilane Synthase | H2O + 4 Porphobilinogen → Hydroxymethylbilane + 4 Ammonium | cytosol | 2.5.1.61, 4.3.1.8 | HMPREF9081_RS07640 | -
Uroporphyrinogen-Iii Synthase | Hydroxymethylbilane → H2O + Uroporphyrinogen III | cytosol | 4.2.1.75 | HMPREF9081_RS07635 | -